Arabinogalactan biosynthesis - Mycobacterium - Archangium gephyra
KEGG pathway age00572
Organism: Archangium gephyra (Prokaryotes > Bacteria > Myxococcota > Archangium)
Genes are placed on KEGG's reference pathway by orthology. The organism may not use every step.
Class: Metabolism > Glycan biosynthesis and metabolism

Reactions
- Decaprenol phosphate + UDP-N-acetyl-D-glucosamine => GlcNAc-pyrophosphoryldecaprenol. UDP-N-acetyl-D-glucosamine + Decaprenol phosphate <=> UMP + GlcNAc-pyrophosphoryldecaprenol (R12075, EC 2.7.8.35). Catalysed by UDP-GlcNAc:undecaprenyl-phosphate/decaprenyl-phosphate GlcNAc-1-phosphate transferase: AA314_02132.

Other genes on the map
- AA314_05556: Hypothetical protein [K13687; EC 2.4.2.-]
